Organism: Brevundimonas bullata. Proteins placed by automatic annotation (unreviewed entries).

Member: anhydro-N-acetylmuramic acid kinase (EC 2.7.1.170). Genes: anmK (HNP32_001237, A0A7W7INB5)
  1,6-anhydro-N-acetyl-beta-muramate + ATP + H2O = N-acetyl-D-muramate 6-phosphate + ADP + H(+) [RHEA:24952]

Pathway: 1,6-anhydro-N-acetylmuramate degradation (amino-sugar metabolism) in Brevundimonas bullata.
